superpathway of C28 brassinosteroid biosynthesis

Organism: Corchorus capsularis
Source: CcapsularisCyc enzyme list, placed on PMN pathways by enzyme name (computationally predicted pathway/genome database)

Reactions in order:
1. H+ + teasterone + NADPH + dioxygen => 7-oxateasterone + NADP+ + H2O (EC 1.14.13; RXN-11537)
   no enzyme is linked to this step in the database
2. 7-oxateasterone => 7-oxatyphasterol (RXN-11539)
   no enzyme is linked to this step in the database
3. H+ + typhasterol + NADPH + dioxygen => 7-oxatyphasterol + NADP+ + H2O (EC 1.14.13; RXN-11538)
   no enzyme is linked to this step in the database
[brassinosteroid biosynthesis II]
4. campesterol => campest-4-en-3β-ol (EC 5.3.3.1; RXN-709)
   no enzyme is linked to this step in the database
5. campest-4-en-3β-ol + NAD+ => campest-4-en-3-one + NADH + H+ (EC 1.1.1.357; RXN-710)
   no enzyme is linked to this step in the database
6. H+ + campest-4-en-3-one + dioxygen + NADPH => (22α)-hydroxy-campest-4-en-3-one + H2O + NADP+ (EC 1.14.13; RXN-4231)
   enzyme: campest-4-en-3-one hydroxylase, encoded by CCACVL1_16114, CCACVL1_26190
7. H+ + campesterol + dioxygen + NADPH => (22α)-hydroxy-campesterol + H2O + NADP+ (EC 1.14.13; RXN-4225)
   enzyme: campesterol,NADPH:oxygen oxidoreductase, encoded by CCACVL1_16114, CCACVL1_26190
8. (22α)-hydroxy-campesterol + an oxidized electron carrier => (22α)-hydroxy-campest-4-en-3-one + a reduced two electron carrier (EC 1.1.99; RXN-4226)
   no enzyme is linked to this step in the database
9. H+ + (22α)-hydroxy-campest-4-en-3-one + NADPH => (22S,24R)-22-hydroxy-5α-ergostan-3-one + NADP+ (EC 1.3.1; RXN-4229)
   no enzyme is linked to this step in the database
   follows step 6
10. H+ + campest-4-en-3-one + NADPH => (5α)-campestan-3-one + NADP+ (EC 1.3.1; RXN-711)
   no enzyme is linked to this step in the database
   follows step 5
11. H+ + (5α)-campestan-3-one + dioxygen + NADPH => (22S,24R)-22-hydroxy-5α-ergostan-3-one + H2O + NADP+ (EC 1.14.13; RXN-4230)
   no enzyme is linked to this step in the database
12. (22S,24R)-22-hydroxy-5α-ergostan-3-one + a reduced two electron carrier => 6-deoxocathasterone + an oxidized electron carrier (EC 1.1; RXN-4228)
   no enzyme is linked to this step in the database
   follows step 9
13. (5α)-campestan-3-one + a reduced two electron carrier => campestanol + an oxidized electron carrier (EC 1.1; RXN-712)
   no enzyme is linked to this step in the database
   follows step 10
14. H+ + campestanol + dioxygen + NADPH => 6-deoxocathasterone + H2O + NADP+ (EC 1.14.13; RXN-773)
   enzyme: campestanol hydroxylase, encoded by CCACVL1_16114, CCACVL1_26190
15. 6-deoxocathasterone + dioxygen + a reduced two electron carrier => 6-deoxoteasterone + H2O + an oxidized electron carrier (EC 1.14.99; RXN-774)
   enzyme: 6-deoxocathasterone hydroxylase, encoded by CCACVL1_09573
   follows step 12
16. 6-deoxoteasterone + an oxidized electron carrier => 3-dehydro-6-deoxoteasterone + a reduced two electron carrier (EC 1.1; RXN-775)
   no enzyme is linked to this step in the database
17. (22S,24R)-22-hydroxy-5α-ergostan-3-one + dioxygen + NADPH + H+ => 3-dehydro-6-deoxoteasterone + NADP+ + H2O (EC 1.14.13.112; RXN-11101)
   enzyme: (22S)-22-hydroxy-5alpha-campestan-3-one C-23 hydroxylase, encoded by CCACVL1_26104, CCACVL1_18648
   follows step 9
18. H+ + (22α)-hydroxy-campest-4-en-3-one + NADPH + dioxygen => (22R,23R)-22,23-dihydroxy-campest-4-en-3-one + NADP+ + H2O (EC 1.14.13; RXN-11530)
   enzyme: (22S)-22-hydroxy-campest-4-en-3-one C-23 hydroxylase, encoded by CCACVL1_26104, CCACVL1_18648
   follows step 8
19. H+ + (22α)-hydroxy-campesterol + NADPH + dioxygen => (22R,23R)-22,23-dihydroxycampesterol + NADP+ + H2O (EC 1.14.13; RXN-11529)
   enzyme: (22S)-22-hydroxy-campesterol C-23 hydroxylase, encoded by CCACVL1_26104, CCACVL1_18648
   follows step 7
20. (22R,23R)-22,23-dihydroxycampesterol + an oxidized electron carrier => (22R,23R)-22,23-dihydroxy-campest-4-en-3-one + a reduced two electron carrier (EC 1.1.99; RXN-11533)
   no enzyme is linked to this step in the database
21. (22R,23R)-22,23-dihydroxy-campest-4-en-3-one + a reduced two electron carrier => 3-dehydro-6-deoxoteasterone + an oxidized electron carrier (EC 1.1; RXN-11534)
   no enzyme is linked to this step in the database
   follows step 18
22. 3-dehydro-6-deoxoteasterone + a reduced two electron carrier => 6-deoxotyphasterol + an oxidized electron carrier (EC 1.1; RXN-776)
   no enzyme is linked to this step in the database
   follows step 17, 16
23. a reduced two electron carrier + (22S,24R)-22-hydroxy-5α-ergostan-3-one => 3-epi-6-deoxocathasterone + an oxidized electron carrier (EC 1.1.99; RXN-11532)
   no enzyme is linked to this step in the database
   follows step 9
24. H+ + 3-epi-6-deoxocathasterone + NADPH + dioxygen => 6-deoxotyphasterol + NADP+ + H2O (EC 1.14.13; RXN-11531)
   enzyme: 3-epi-6-deoxocathasterone C-23 hydroxylase, encoded by CCACVL1_26104, CCACVL1_18648

Genes (5): CCACVL1_16114, CCACVL1_26190, CCACVL1_09573, CCACVL1_26104, CCACVL1_18648

Identifier: PWY-6544
Sub-pathways: brassinosteroid biosynthesis II
Evidence in the reference record: experimental
References: PMID 17138693, 12529536

Summary (from the reference record of this pathway):
Brassinosteroids (BRs) are steroidal hormones that regulate the growth and development of plants. The most abundant and widely occurring BRs are C28 steroids, and among them, brassinolide (BL) is the most biologically active one. The biosynthesis pathway of BL was initially elucidated by extensive metabolic studies which suggested parallel-branched pathways, namely the early and late C-6 oxidation pathways (brassinosteroid biosynthesis I). In all plant species examined to date, the 6-deoxo intermediates are predominant indicating that the late C-6 oxidation branch is the main route. Following the identification and biochemical characterization of CYP P450s involved in BR biosynthesis, an early C-22 oxidation branch (brassinosteroid biosynthesis II) was proposed which was indicated to be the dominant route leading to BL biosynthesis. More recently, a new shortcut via C-23 hydroxylation following C-22 oxidation was demonstrated (brassinosteroid biosynthesis II). Additional modifications (for example, lactonization) of the intermediates have also been reported [PMID 18685225]. The BL biosynthesis pathway may be best represented as a grid where substantial interconnections between the different proposed routes exist [PMID 17138693, 12529536].
